A KEGG organism pathway
Organism: Emys orbicularis (European pond turtle) (Eukaryotes > Animals > Reptiles > Testudines)
The steps and any description are KEGG's general ones. This genome's genes are matched to them by orthology.
Only part of this genome's gene assignments is listed here.

Interactions and regulation (reference wiring, genes placed by orthology):
Key: -> activation, -| inhibition, => induced expression, =| repressed expression, --- binding, -+- dissociation, ..> indirect effect, -/- lost interaction, ... state change.
TGFB2/TGFB3 -> TGFBR1
TGFBR1 -> SMAD3
ADP -> STK11
STK11 -> PRKAA1 group (PRKAA1, PRKAA2, PRKAB2, PRKAB1, PRKAG2, PRKAG1); FOXO1/FOXO3/FOXO4 (phosphorylation)
PRKAA1 group -> FOXO1/FOXO3/FOXO4 (phosphorylation)
AMP -> STK11
SMAD4/135892318 [SMAD4] -> SMAD3
MAPK10/MAPK8/MAPK9 -> FOXO1/FOXO3/FOXO4 (phosphorylation)
STK4 -> FOXO1/FOXO3/FOXO4 (phosphorylation)
NLK/135895103 [NLK] -| FOXO1/FOXO3/FOXO4 (phosphorylation)
IGF1 -> IGF1R
IGF1R -> IRS1/IRS4/IRS2
IRS1/IRS4/IRS2 -> PIK3CA group (PIK3CA, PIK3CB, PIK3CD, PIK3R1, PIK3R3, PIK3R2, 135889480 [PIK3CA_B_D])
PIK3CA group -> Phosphatidylinositol-3,4,5-trisphosphate
Phosphatidylinositol-3,4,5-trisphosphate -> PDPK1
PDPK1 -> CHUK/IKBKB; AKT3/AKT1/AKT2; SGK1/SGK2/SGK3 (phosphorylation)
SGK1/SGK2/SGK3 -| FOXO1/FOXO3/FOXO4 (phosphorylation)
AKT3/AKT1/AKT2 -> CHUK/IKBKB (phosphorylation)
AKT3/AKT1/AKT2 -| FOXO1/FOXO3/FOXO4 (phosphorylation)
CHUK/IKBKB -| FOXO1/FOXO3/FOXO4 (phosphorylation)
CHUK/IKBKB -| PTEN
PTEN -| Phosphatidylinositol-3,4,5-trisphosphate (dephosphorylation)
INS -> INSR
INSR -> IRS1/IRS4/IRS2
HOMER1/HOMER2/HOMER3 -> PIK3CA group (indirect effect)
SETD7 -| FOXO1/FOXO3/FOXO4 (methylation)
IL6 -> STAT3 (indirect effect)
STAT3 -> FOXO1/FOXO3/FOXO4
MAPK14 group (MAPK14, MAPK12, MAPK13, MAPK11) -> FOXO1/FOXO3/FOXO4 (phosphorylation)
CDK2 -| FOXO1/FOXO3/FOXO4 (phosphorylation)
PRMT1 -> FOXO1/FOXO3/FOXO4 (methylation)
USP7 -| FOXO1/FOXO3/FOXO4
FOXO1/FOXO3/FOXO4 => CCNB1/CCNB2/CCNB3; CCND1/CCND2; CDKN1B; PLK1 group (PLK1, PLK2, PLK3, PLK4); GADD45G/GADD45A/GADD45B; BCL2L11; BNIP3; GABARAPL1/GABARAPL2; CAT; SOD2; PCK1; KLF2; S1PR1; RAG1; FBXO32/FBXO25
EGFR -> GRB2
GRB2 -> SOS1/SOS2
SOS1/SOS2 -> HRAS group (HRAS, KRAS, NRAS, 135885401 [NRAS])
HRAS group -> BRAF/RAF1
BRAF/RAF1 -> MAP2K1/MAP2K2 (phosphorylation)

Genes:
PIK3CA (135883440): phosphatidylinositol-4,5-bisphosphate 3-kinase catalytic subunit alpha/beta/delta [K00922; EC 2.7.1.153]
PIK3CB (135883474): phosphatidylinositol-4,5-bisphosphate 3-kinase catalytic subunit alpha/beta/delta [K00922; EC 2.7.1.153]
135889480: phosphatidylinositol-4,5-bisphosphate 3-kinase catalytic subunit alpha/beta/delta [K00922; EC 2.7.1.153]
PIK3CD (135893393): phosphatidylinositol-4,5-bisphosphate 3-kinase catalytic subunit alpha/beta/delta [K00922; EC 2.7.1.153]
PTEN (135881106): phosphatidylinositol-3,4,5-trisphosphate 3-phosphatase and dual-specificity protein phosphatase PTEN [K01110; EC 3.1.3.16, 3.1.3.48, 3.1.3.67]
PCK1 (135886834): phosphoenolpyruvate carboxykinase (GTP) [K01596; EC 4.1.1.32]
CDK2 (135892089): cyclin-dependent kinase 2 [K02206; EC 2.7.11.22]
PIK3R1 (135880692): phosphoinositide-3-kinase regulatory subunit alpha/beta/delta [K02649]
PIK3R3 (135883101): phosphoinositide-3-kinase regulatory subunit alpha/beta/delta [K02649]
PIK3R2 (135894042): phosphoinositide-3-kinase regulatory subunit alpha/beta/delta [K02649]
HRAS (135878789): GTPase HRas [K02833]
SOS1 (135875930): son of sevenless [K03099]
SOS2 (135877048): son of sevenless [K03099]
CAT (135877406): catalase [K03781; EC 1.11.1.6]
S1PR1 (135882445): sphingosine 1-phosphate receptor 1 [K04288]
EGFR (135874602): epidermal growth factor receptor [K04361; EC 2.7.10.1]
GRB2 (135888488): growth factor receptor-bound protein 2 [K04364]
BRAF (135873114): B-Raf proto-oncogene serine/threonine-protein kinase [K04365; EC 2.7.11.1]
RAF1 (135881820): RAF proto-oncogene serine/threonine-protein kinase [K04366; EC 2.7.11.1]
MAP2K1 (135884495): mitogen-activated protein kinase kinase 1 [K04368; EC 2.7.12.2]
MAP2K2 (135894034): mitogen-activated protein kinase kinase 2 [K04369; EC 2.7.12.2]
GADD45G (135880420): growth arrest and DNA-damage-inducible protein [K04402]
GADD45A (135882570): growth arrest and DNA-damage-inducible protein [K04402]
GADD45B (135894014): growth arrest and DNA-damage-inducible protein [K04402]
STK4 (135886526): serine/threonine kinase 4 [K04411]
MAPK10 (135878888): mitogen-activated protein kinase 8/9/10 (c-Jun N-terminal kinase) [K04440; EC 2.7.11.24]
MAPK8 (135881756): mitogen-activated protein kinase 8/9/10 (c-Jun N-terminal kinase) [K04440; EC 2.7.11.24]
MAPK9 (135882642): mitogen-activated protein kinase 8/9/10 (c-Jun N-terminal kinase) [K04440; EC 2.7.11.24]
MAPK14 (135876983): p38 MAP kinase [K04441; EC 2.7.11.24]
MAPK12 (135878385): p38 MAP kinase [K04441; EC 2.7.11.24]
MAPK13 (135878776): p38 MAP kinase [K04441; EC 2.7.11.24]
MAPK11 (135895196): p38 MAP kinase [K04441; EC 2.7.11.24]
AKT3 (135875825): RAC serine/threonine-protein kinase [K04456; EC 2.7.11.1]
AKT1 (135878759): RAC serine/threonine-protein kinase [K04456; EC 2.7.11.1]
AKT2 (135892956): RAC serine/threonine-protein kinase [K04456; EC 2.7.11.1]
CHUK (135881816): inhibitor of nuclear factor kappa-B kinase subunit alpha [K04467; EC 2.7.11.10]
NLK (135890723): nemo like kinase [K04468; EC 2.7.11.24]
135895103: nemo like kinase [K04468; EC 2.7.11.24]
CREBBP (135884684): E1A/CREB-binding protein [K04498; EC 2.3.1.48]
EP300 (135890049): E1A/CREB-binding protein [K04498; EC 2.3.1.48]
SMAD4 (135879830): mothers against decapentaplegic homolog 4 [K04501]
135892318: mothers against decapentaplegic homolog 4 [K04501]
CCND1 (135878116): G1/S-specific cyclin-D1 [K04503]
INS (135878284): insulin [K04526]
INSR (135894334): insulin receptor [K04527; EC 2.7.10.1]
SOD2 (135875540): superoxide dismutase, Fe-Mn family [K04564; EC 1.15.1.1]
TGFBR1 (135874519): TGF-beta receptor type-1 [K04674; EC 2.7.11.30]
STAT3 (135894562): signal transducer and activator of transcription 3 [K04692]
IGF1R (135884910): insulin-like growth factor 1 receptor [K05087; EC 2.7.10.1]
IL6 (135873809): interleukin 6 [K05405]
IGF1 (135887137): insulin-like growth factor 1 [K05459]
CCNB1 (135880192): G2/mitotic-specific cyclin-B1 [K05868]
PDPK1 (135884951): 3-phosphoinositide dependent protein kinase-1 [K06276; EC 2.7.11.1]
CDKN1B (135874446): cyclin-dependent kinase inhibitor 1B [K06624]
PLK1 (135884667): polo-like kinase 1 [K06631; EC 2.7.11.21]
MDM2 (135873084): E3 ubiquitin-protein ligase Mdm2 [K06643; EC 2.3.2.27]
IRS4 (135883386): insulin receptor substrate 2 [K07187]
IRS2 (135885722): insulin receptor substrate 2 [K07187]
PRKAA1 (135880055): 5'-AMP-activated protein kinase, catalytic alpha subunit [K07198; EC 2.7.11.31]
PRKAA2 (135882487): 5'-AMP-activated protein kinase, catalytic alpha subunit [K07198; EC 2.7.11.31]
PRKAB2 (135883086): 5'-AMP-activated protein kinase, regulatory beta subunit [K07199]
PRKAB1 (135890246): 5'-AMP-activated protein kinase, regulatory beta subunit [K07199]
PRKAG2 (135875027): 5'-AMP-activated protein kinase, regulatory gamma subunit [K07200]
PRKAG1 (135891562): 5'-AMP-activated protein kinase, regulatory gamma subunit [K07200]
FOXO1 (135881487): forkhead box protein O1 [K07201]
IKBKB (135874368): inhibitor of nuclear factor kappa-B kinase subunit beta [K07209; EC 2.7.11.10]
STK11 (135894138): serine/threonine-protein kinase 11 [K07298; EC 2.7.11.1]
KRAS (135873965): GTPase KRas [K07827]
NRAS (135878218): GTPase NRas [K07828]
135885401: GTPase NRas [K07828]
GABARAPL1 (135875449): GABA(A) receptor-associated protein [K08341]
GABARAPL2 (135888665): GABA(A) receptor-associated protein [K08341]
PLK2 (135880200): polo-like kinase 2 [K08861; EC 2.7.11.21]
PLK3 (135882517): polo-like kinase 3 [K08862; EC 2.7.11.21]
PLK4 (135878925): polo-like kinase 4 [K08863; EC 2.7.11.21]
FOXG1 (135878470): forkhead box protein G [K09385]
FOXO3 (135875843): forkhead box protein O3 [K09408]
CCND2 (135887538): G1/S-specific cyclin-D2 [K10151]
FBXO32 (135875143): F-box protein 25/32 [K10305]
FBXO25 (135875902): F-box protein 25/32 [K10305]
RAG1 (135877768): V(D)J recombination-activating protein 1 [K10628; EC 2.3.2.27]
SETD7 (135879569): [histone H3]-lysine4 N-methyltransferase [K11431; EC 2.1.1.364]
PRMT1 (135895074): type I protein arginine methyltransferase [K11434; EC 2.1.1.319]
USP7 (135885155): ubiquitin carboxyl-terminal hydrolase 7 [K11838; EC 3.4.19.12]
FOXO4 (135884037): forkhead box protein O4 [K12358]
SGK1 (135876588): serum/glucocorticoid-regulated kinase 1 [K13302; EC 2.7.11.1]
SGK2 (135886568): serum/glucocorticoid-regulated kinase 2 [K13303; EC 2.7.11.1]
SGK3 (135873317): serum/glucocorticoid-regulated kinase 3 [K13304; EC 2.7.11.1]
TGFB2 (135875912): transforming growth factor beta-2 [K13376]
TGFB3 (135878212): transforming growth factor beta-3 [K13377]
HOMER1 (135880299): homer [K15010]
HOMER2 (135884982): homer [K15010]
HOMER3 (135894065): homer [K15010]
BNIP3 (135881305): BCL2/adenovirus E1B 19 kDa protein-interacting protein 3 [K15464]
IRS1 (135883829): insulin receptor substrate 1 [K16172]
BCL2L11 (135876576): Bcl-2-like protein 11 [K16341]
KLF2 (135894342): krueppel-like factor 2 [K17845]
CCNB2 (135884627): G2/mitotic-specific cyclin-B2 [K21770]
CCNB3 (135883945): G2/mitotic-specific cyclin-B3 [K21771]
SMAD3 (135884309): mothers against decapentaplegic homolog 3 [K23605]

The pathway described above: FoxO signaling pathway - Emys orbicularis (European pond turtle)
KEGG pathway eob04068
Class: Environmental Information Processing > Signal transduction
